# Mismatch repair - Celeribacter ethanolicus
KEGG pathway ceh03430
Organism: Celeribacter ethanolicus (Prokaryotes > Bacteria > Alphaproteobacteria > Celeribacter)
Derived from the reference map by orthology, which does not show that the pathway is active here.
Class: Genetic Information Processing > Replication and repair

Genes
  CEW89_03790: DNA ligase (NAD(+)) LigA [K01972; EC 6.5.1.2]
  CEW89_09760: DNA polymerase III subunit alpha [K02337; EC 2.7.7.7]
  CEW89_13325: DNA polymerase III subunit beta [K02338; EC 2.7.7.7]
  CEW89_02835: DNA polymerase III subunit chi [K02339; EC 2.7.7.7]
  CEW89_11935: DNA polymerase III subunit delta [K02340; EC 2.7.7.7]
  CEW89_00475: DNA polymerase III subunit delta' [K02341; EC 2.7.7.7]
  CEW89_10270: DNA polymerase III subunit epsilon [K02342; EC 2.7.7.7]
  CEW89_12940: DNA polymerase III subunit epsilon [K02342; EC 2.7.7.7]
  CEW89_10760: DNA polymerase III subunit gamma/tau [K02343; EC 2.7.7.7]
  CEW89_11695: DNA mismatch repair protein MutL [K03572]
  CEW89_07860: exodeoxyribonuclease VII large subunit [K03601; EC 3.1.11.6]
  CEW89_12470: exodeoxyribonuclease VII small subunit [K03602; EC 3.1.11.6]
  recJ (CEW89_19420): single-stranded-DNA-specific exonuclease [K07462; EC 3.1.-.-]
